AGORA2 Brevibacillus borstelensis AK1: Glycolysis/gluconeogenesis
Organism: Brevibacillus borstelensis AK1
24 reactions and 42 genes.

reaction | equation | compartment | EC | gene rule | PMID
alcohol dehydrogenase (ethanol) | Ethanol + Nicotinamide adenine dinucleotide <=> Acetaldehyde + proton + Nicotinamide adenine dinucleotide - reduced | cytosol | 1.1.1.1, 1.1.1.71 | (g.31926.CDS.4722 or g.31926.CDS.1464 or g.31926.CDS.3286 or g.31926.CDS.5231 or g.31926.CDS.525 or g.31926.CDS.4195) or (g.31926.CDS.4722 or g.31926.CDS.1464 or g.31926.CDS.3286 or g.31926.CDS.5231 or g.31926.CDS.4195 or g.31926.CDS.525) | -
Aldehyde Dehydrogenase (Acetaldehyde, NAD) | Acetaldehyde + Water + Nicotinamide adenine dinucleotide => Acetate + 2 proton + Nicotinamide adenine dinucleotide - reduced | cytosol | 1.2.1.3, 1.2.1.5 | g.31926.CDS.4941 or g.31926.CDS.559 or g.31926.CDS.4754 or g.31926.CDS.1418 or g.31926.CDS.1228 | -
Acetyl Coenzyme A Synthetase | Acetate + ATP + Coenzyme A => Acetyl-CoA + AMP + Diphosphate | cytosol | 6.2.1.1 | 1300222.3.peg.2458 | -
pyruvate dehydrogenase (dihydrolipoamide) reversible | S-Acetyldihydrolipoamide + Coenzyme A <=> Acetyl-CoA + dihydrolipoamide | cytosol | 2.3.1.12 | g.31926.CDS.434 or (g.31926.CDS.4067 or g.31926.CDS.2332) | -
pyruvate dehydrogenase (dihydrolipoamide dehydrogenase) | dihydrolipoamide + Nicotinamide adenine dinucleotide => proton + lipoamide + Nicotinamide adenine dinucleotide - reduced | cytosol | 1.8.1.4 | g.31926.CDS.1307 or g.31926.CDS.2712 or g.31926.CDS.573 or g.31926.CDS.4276 | -
aldehyde dehydrogenase D glyceraldehyde NAD | D-Glyceraldehyde + Water + Nicotinamide adenine dinucleotide => D-glycerate + 2 proton + Nicotinamide adenine dinucleotide - reduced | cytosol | - | g.31926.CDS.4941 or g.31926.CDS.559 or g.31926.CDS.4754 or g.31926.CDS.1228 or g.31926.CDS.1418 | -
Enolase | D-Glycerate 2-phosphate <=> Water + Phosphoenolpyruvate | cytosol | 4.2.1.11 | 1300222.3.5034_3.peg | -
Pyruvate Kinase | ADP + proton + Phosphoenolpyruvate => ATP + Pyruvate | cytosol | 2.7.1.40 | 1300222.3.2082_36.peg | -
fructose-1-phosphate kinase | ATP + D-Fructose 1-phosphate => ADP + D-Fructose 1,6-bisphosphate + proton | cytosol | 2.7.1.56 | 1300222.3.peg.4030 | -
Fructose-Bisphosphate Aldolase | D-Fructose 1,6-bisphosphate <=> Dihydroxyacetone phosphate + Glyceraldehyde 3-phosphate | cytosol | 4.1.2.13 | 1300222.3.2486_5.peg | -
Triose-Phosphate Isomerase | Dihydroxyacetone phosphate <=> Glyceraldehyde 3-phosphate | cytosol | 5.3.1.1 | 1300222.3.5032_45.peg | -
Glyceraldehyde-3-Phosphate Dehydrogenase | Glyceraldehyde 3-phosphate + Nicotinamide adenine dinucleotide + hydrogenphosphate <=> 3-Phospho-D-glyceroyl phosphate + proton + Nicotinamide adenine dinucleotide - reduced | cytosol | 1.2.1.12, 1.2.1.59 | 1300222.3.2042_11.peg or 1300222.3.5030_11.peg | -
Diphosphoglyceromutase | 3-Phospho-D-glyceroyl phosphate <=> 2,3-bisphosphonato-D-glycerate(5-) + proton | cytosol | 5.4.2.4 | g.31926.CDS.1352 or g.31926.CDS.780 | -
Phosphoglycerate Kinase | 3-Phospho-D-glycerate + ATP <=> 3-Phospho-D-glyceroyl phosphate + ADP | cytosol | 2.7.2.3 | 1300222.3.5031_30.peg | -
Fructose-Bisphosphatase | D-Fructose 1,6-bisphosphate + Water => D-Fructose 6-phosphate + hydrogenphosphate | cytosol | 3.1.3.11 | 1300222.3.2483_10.peg or 1300222.3.3593_10.peg | -
beta-D-Glucose 6-phosphate ketol-isomerase | beta-D-glucose 6-phosphate <=> D-Fructose 6-phosphate | cytosol | 5.3.1.9 | g.31926.CDS.4242 or g.31926.CDS.4146 | -
Phosphofructokinase | ATP + D-Fructose 6-phosphate => ADP + D-Fructose 1,6-bisphosphate + proton | cytosol | 2.7.1.11 | 1300222.3.2083_22.peg | -
Glucose-6-Phosphate Isomerase | D-Glucose 6-phosphate <=> D-Fructose 6-phosphate | cytosol | 5.3.1.9 | 1300222.3.4468_27.peg or 1300222.3.4469_27.peg | -
Hexokinase (D-Glucose:ATP) | ATP + D-glucose => ADP + D-Glucose 6-phosphate + proton | cytosol | 2.7.1.1, 2.7.1.2 | 1300222.3.peg.3282 | -
alpha-D-Glucose 6-phosphate ketol-isomerase | D-Glucose 6-phosphate <=> beta-D-glucose 6-phosphate | cytosol | 5.3.1.9 | g.31926.CDS.4242 or g.31926.CDS.4146 | -
Phosphoglucomutase | D-Glucose 1-phosphate <=> D-Glucose 6-phosphate | cytosol | 5.4.2.2, 5.4.2.5, 5.4.2.8 | - | -
ATPD-glucose 6-phosphotransferase | ATP + beta D-glucose => ADP + beta-D-glucose 6-phosphate + proton | cytosol | 2.7.1.1 | g.31926.CDS.3352 | -
Phosphofructokinase | ATP + D-Tagatose 6-phosphate => ADP + proton + D-Tagatose 1,6-biphosphate | cytosol | 2.7.1.11 | (unknown gene and g.31926.CDS.3958) or g.31926.CDS.2302 or (g.31926.CDS.1450 or g.31926.CDS.994) | -
Phosphoglycerate Mutase | D-Glycerate 2-phosphate <=> 3-Phospho-D-glycerate | cytosol | 5.4.2.1, 5.4.2.11, 5.4.2.12 | - | -

Genes: 1300222.3.peg.2458, g.31926.CDS.4722, g.31926.CDS.1464, g.31926.CDS.3286, g.31926.CDS.5231, g.31926.CDS.525, g.31926.CDS.4195, g.31926.CDS.4941, g.31926.CDS.559, g.31926.CDS.4754, g.31926.CDS.1418, g.31926.CDS.1228, g.31926.CDS.1352, g.31926.CDS.780, 1300222.3.5034_3.peg, 1300222.3.2486_5.peg, 1300222.3.2483_10.peg, 1300222.3.3593_10.peg, 1300222.3.peg.4030, g.31926.CDS.4242, g.31926.CDS.4146, 1300222.3.2042_11.peg, 1300222.3.5030_11.peg, 1300222.3.peg.3282, g.31926.CDS.3352, g.31926.CDS.434, g.31926.CDS.4067, g.31926.CDS.2332, g.31926.CDS.1307, g.31926.CDS.2712, g.31926.CDS.573, g.31926.CDS.4276, 1300222.3.2083_22.peg, g.31926.CDS.3958, g.31926.CDS.2302, g.31926.CDS.1450, g.31926.CDS.994, 1300222.3.4468_27.peg, 1300222.3.4469_27.peg, 1300222.3.5031_30.peg, 1300222.3.2082_36.peg, 1300222.3.5032_45.peg